Sulfur metabolism - Chloroherpeton thalassium
KEGG pathway cts00920
Organism: Chloroherpeton thalassium (Prokaryotes > Bacteria > Chlorobiota > Chloroherpeton)
Projected from a reference pathway through KEGG orthologs, so not all of it need apply to this organism.
Class: Metabolism > Energy metabolism

## Cysteine biosynthesis, serine => cysteine (module M00021, complete in this genome)
(1) L-Serine => O-Acetyl-L-serine. L-Serine + Acetyl-CoA <=> O-Acetyl-L-serine + CoA (R00586, EC 2.3.1.30). Catalysed by serine O-acetyltransferase: Ctha_2611.
(2) O-Acetyl-L-serine + Hydrogen sulfide => L-Cysteine. O-Acetyl-L-serine + Hydrogen sulfide <=> L-Cysteine + Acetate (R00897, EC 2.5.1.47). Catalysed by cysteine synthase: Ctha_1507.

## Further reactions
Thiosulfate => Tetrathionate. 2 Thiosulfate + Decylubiquinone <=> Tetrathionate + Decylubiquinol (R07177, EC 1.8.5.2). Catalysed by thiosulfate dehydrogenase (quinone) large subunit: Ctha_1391.
Thiosulfate => Sulfate. Thiosulfate + 5 H2O + 8 Ferricytochrome c <=> 2 Sulfate + 8 Ferrocytochrome c + 10 H+ (R10151). Catalysed by sulfur-oxidizing protein SoxY: Ctha_0646; sulfur-oxidizing protein SoxZ: Ctha_0645.
Hydrogen sulfide => Sulfur. Hydrogen sulfide + 2 Ferricytochrome c <=> Sulfur + 2 Ferrocytochrome c + 2 H+ (R09499, EC 1.8.2.3). Catalysed by sulfide dehydrogenase [flavocytochrome c] flavoprotein chain: Ctha_0643; cytochrome subunit of sulfide dehydrogenase: Ctha_0644.
3'-Phosphoadenylyl sulfate => Adenylyl sulfate. 3'-Phosphoadenylyl sulfate + H2O <=> Adenylyl sulfate + Orthophosphate (R00508, EC 3.1.3.7). Catalysed by bifunctional oligoribonuclease and PAP phosphatase NrnA: Ctha_2095.
Hydrogen sulfide => Polysulfide. n Hydrogen sulfide + n Quinone <=> Polysulfide + n Hydroquinone (R10152, EC 1.8.5.4). Catalysed by sulfide:quinone oxidoreductase: Ctha_2371, Ctha_1502, Ctha_0650.
L-Homoserine => O-Succinyl-L-homoserine. Succinyl-CoA + L-Homoserine <=> CoA + O-Succinyl-L-homoserine (R01777, EC 2.3.1.46). Catalysed by homoserine O-acetyltransferase/O-succinyltransferase: Ctha_1281.

## Modules complete in this genome
Cysteine biosynthesis, serine => cysteine (M00021)
Sulfide oxidation, sulfide => sulfur (M00985)
